Creatine biosynthesis in Propithecus coquereli

Class: Amine and polyamine biosynthesis. Proteins placed by automatic annotation (unreviewed entries).

Sub-pathway: creatine from L-arginine and glycine
Step 1 of 2: glycine amidinotransferase (EC 2.1.4.1). Genes: ENSPCOG00000027557.1 (A0A2K6GTZ0)
  L-arginine + glycine = guanidinoacetate + L-ornithine [RHEA:13201]
  beta-alanine + L-arginine = 3-guanidinopropanoate + L-ornithine [RHEA:75943]
  4-aminobutanoate + L-arginine = 4-guanidinobutanoate + L-ornithine [RHEA:75939]
  taurine + L-arginine = taurocyamine + L-ornithine [RHEA:75947]
Step 2 of 2: guanidinoacetate N-methyltransferase (EC 2.1.1.2). Genes: ENSPCOG00000027611.1 (A0A2K6GU73)
  guanidinoacetate + S-adenosyl-L-methionine = creatine + S-adenosyl-L-homocysteine + H(+) [RHEA:10656]

Not placed at a step:
Other members. Genes: ENSPCOG00000027611.1 (A0A2K6GU93)
